Glycolysis / Gluconeogenesis in Aster yellows witches'-broom phytoplasma AYWB
Subsystem of KBase model GCF_000012225.1, a genome-scale metabolic model of Aster yellows witches'-broom phytoplasma AYWB. It holds 13 reactions and 10 genes.
The model file names no subsystems; reactions are grouped by the subsystem or pathway that their identifiers have in BiGG, VMH, KEGG or MetaCyc, so a group may be only a fragment of its pathway.

1. ATP:pyruvate 2-O-phosphotransferase, EC 2.7.1.40
   ATP + Pyruvate <=> ADP + Phosphoenolpyruvate + H+  (cytosol)
   Genes: AYWB_RS02065

2. 2-phospho-D-glycerate hydro-lyase (phosphoenolpyruvate-forming), EC 4.2.1.11
   2-Phospho-D-glycerate <=> H2O + Phosphoenolpyruvate  (cytosol)
   Genes: AYWB_RS02080

3. D-Glyceraldehyde-3-phosphate:NAD+ oxidoreductase(phosphorylating), EC 1.2.1.12, 1.2.1.59
   NAD + Phosphate + Glyceraldehyde3-phosphate <=> NADH + H+ + 1,3-Bisphospho-D-glycerate  (cytosol)
   Genes: AYWB_RS02670

4. ATP:3-phospho-D-glycerate 1-phosphotransferase, EC 2.7.2.3
   ATP + 3-Phosphoglycerate <=> ADP + 1,3-Bisphospho-D-glycerate  (cytosol)
   Genes: AYWB_RS02675

5. D-glyceraldehyde-3-phosphate aldose-ketose-isomerase, EC 5.3.1.1
   Glyceraldehyde3-phosphate <=> Glycerone-phosphate  (cytosol)
   Genes: AYWB_RS02690

6. acetyl-CoA:enzyme N6-(dihydrolipoyl)lysine S-acetyltransferase, EC 2.3.1.12
   Acetyl-CoA + Dihydrolipoamide <=> CoA + S-Acetyldihydrolipoamide  (cytosol)
   Genes: AYWB_RS00660

7. 2-(alpha-Hydroxyethyl)thiamine diphosphate:lipoamide, EC 1.2.4.1
   Lipoamide + 2-Hydroxyethyl-ThPP <=> TPP + S-Acetyldihydrolipoamide  (cytosol)
   Genes: AYWB_RS00655 and AYWB_RS00650

8. pyruvate:thiamin diphosphate acetaldehydetransferase (decarboxylating), EC 1.2.4.1, 2.2.1.6, 4.1.1.1
   Pyruvate + TPP + H+ => CO2 + 2-Hydroxyethyl-ThPP  (cytosol)
   Genes: AYWB_RS00655 and AYWB_RS00650

9. 2-Phospho-D-glycerate 2,3-phosphomutase, EC 5.4.2.1, 5.4.2.11, 5.4.2.12
   2-Phospho-D-glycerate <=> 3-Phosphoglycerate  (cytosol)
   Genes: AYWB_RS02075

10. alpha-D-Glucose 6-phosphate ketol-isomerase, EC 5.1.3.15, 5.3.1.9
   D-glucose-6-phosphate <=> beta-D-Glucose 6-phosphate  (cytosol)
   Genes: AYWB_RS02085

11. beta-D-Glucose 6-phosphate ketol-isomerase, EC 5.3.1.9
   beta-D-Glucose 6-phosphate <=> D-fructose-6-phosphate  (cytosol)
   Genes: AYWB_RS02085

12. alpha-D-Glucose 1-phosphate 1,6-phosphomutase, EC 5.4.2.2, 5.4.2.5
   D-glucose-6-phosphate => Glucose-1-phosphate  (cytosol)

13. Acetaldehyde:NADP+ oxidoreductase, EC 1.2.1.3, 1.2.1.4, 1.2.1.5
   NADPH + Acetate + 2 H+ => H2O + NADP + Acetaldehyde  (cytosol)

Genes: AYWB_RS00655, AYWB_RS00650, AYWB_RS02065, AYWB_RS02670, AYWB_RS02085, AYWB_RS02690, AYWB_RS00660, AYWB_RS02675, AYWB_RS02075, AYWB_RS02080